Fatty acid beta-oxidation in Alkalispirillum mobile

Class: Lipid metabolism. Proteins placed by automatic annotation (unreviewed entries).

Member: long-chain-acyl-CoA dehydrogenase (EC 1.3.8.8); medium-chain acyl-CoA dehydrogenase (EC 1.3.8.7). Genes: DFR31_2520 (A0A498BS33)
  a long-chain 2,3-saturated fatty acyl-CoA + oxidized [electron-transfer flavoprotein] + H(+) = a long-chain (2E)-enoyl-CoA + reduced [electron-transfer flavoprotein] [RHEA:17721]
  a medium-chain 2,3-saturated fatty acyl-CoA + oxidized [electron-transfer flavoprotein] + H(+) = a medium-chain (2E)-enoyl-CoA + reduced [electron-transfer flavoprotein] [RHEA:14477]
Member: 3-hydroxyacyl-CoA dehydrogenase (EC 1.1.1.35). Genes: DFR31_2522 (A0A498BT14), DFR31_2515 (A0A498C231)
  a (3S)-3-hydroxyacyl-CoA + NAD(+) = a 3-oxoacyl-CoA + NADH + H(+) [RHEA:22432]
